L-threonine biosynthesis in Hordeum vulgare subsp. vulgare

Class: Amino-acid biosynthesis. Proteins placed by automatic annotation (unreviewed entries).

Sub-pathway: L-threonine from L-aspartate
Step 1 of 5: aspartate kinase (EC 2.7.2.4). Genes: F2DVT2, LOC123445314 (A0A8I6Y189), LOC123395090 (A0A8I7BAH8)
  L-aspartate + ATP = 4-phospho-L-aspartate + ADP [RHEA:23776]
Step 1 of 5: aspartate kinase (EC 2.7.2.4); homoserine dehydrogenase (EC 1.1.1.3). Genes: F2EJ93, LOC123399801 (A0A8I6XXQ4)
  L-aspartate + ATP = 4-phospho-L-aspartate + ADP [RHEA:23776]
  L-homoserine + NAD(+) = L-aspartate 4-semialdehyde + NADH + H(+) [RHEA:15757]
  L-homoserine + NADP(+) = L-aspartate 4-semialdehyde + NADPH + H(+) [RHEA:15761]
Step 2 of 5: aspartate-semialdehyde dehydrogenase (EC 1.2.1.11). Genes: F2D751, LOC123452349 (A0A8I6XST8)
  L-aspartate 4-semialdehyde + phosphate + NADP(+) = 4-phospho-L-aspartate + NADPH + H(+) [RHEA:24284]
Step 3 of 5: homoserine dehydrogenase (EC 1.1.1.3). Genes: F2EAH8, LOC123395219 (A0A8I6XB71)
  L-homoserine + NADP(+) = L-aspartate 4-semialdehyde + NADPH + H(+) [RHEA:15761]
Step 4 of 5: homoserine kinase (EC 2.7.1.39). Genes: F2CQH7, F2E2C7
  L-homoserine + ATP = O-phospho-L-homoserine + ADP + H(+) [RHEA:13985]
Step 5 of 5: threonine synthase (EC 4.2.3.1). Genes: F2D4Q6
  O-phospho-L-homoserine + H2O = L-threonine + phosphate [RHEA:10840]

Not placed at a step:
Other members. Genes: LOC123427906 (A0A8I6XH38), LOC123403938 (A0A8I6Z5D1), LOC123449081 (A0A8I7B1K1)
